Carnitine metabolism in Paraburkholderia bannensis

Class: Amine and polyamine metabolism. Proteins placed by automatic annotation (unreviewed entries).

Member: carnitine monooxygenase (EC 1.14.13.239). Genes: F4827_005097 (A0A7W9U2S3)
  (R)-carnitine + NADPH + O2 + H(+) = (3R)-3-hydroxy-4-oxobutanoate + trimethylamine + NADP(+) + H2O [RHEA:55368]
  (R)-carnitine + NADH + O2 + H(+) = (3R)-3-hydroxy-4-oxobutanoate + trimethylamine + NAD(+) + H2O [RHEA:55396]
Member: carnitine monooxygenase (EC 1.14.13.239). Genes: F4827_005099 (A0A7W9U1G2)
  (R)-carnitine + NADH + O2 + H(+) = (3R)-3-hydroxy-4-oxobutanoate + trimethylamine + NAD(+) + H2O [RHEA:55396]
  (R)-carnitine + NADPH + O2 + H(+) = (3R)-3-hydroxy-4-oxobutanoate + trimethylamine + NADP(+) + H2O [RHEA:55368]
